MapMan bin: Protein homeostasis > ubiquitin-proteasome system > ubiquitin-fold protein conjugation > Cullin-based ubiquitylation complexes > CUL3-BTB E3 ubiquitin ligase complexes > BTB/POZ substrate adaptor activities > substrate adaptor (SETH6)
Species: Fragaria vesca
Database: MapMan bin assignment (PLAZA 5.0)
Identifier: 19.2.2.8.2.2.11
Parent bin: Protein homeostasis > ubiquitin-proteasome system > ubiquitin-fold protein conjugation > Cullin-based ubiquitylation complexes > CUL3-BTB E3 ubiquitin ligase complexes > BTB/POZ substrate adaptor activities

Genes assigned to this bin (1):
- FvH4_2g24980
